Pathway: Citrate cycle (TCA cycle) - Minwuia sp. contig_746
KEGG pathway minw00020
Organism: Minwuia sp. contig_746 (Prokaryotes > Bacteria > Alphaproteobacteria > Minwuia)
Derived from the reference map by orthology, which does not show that the pathway is active here.
Only part of this genome's gene assignments is listed here.
Class: Metabolism > Carbohydrate metabolism

The citrate cycle (TCA cycle, Krebs cycle) is an important aerobic pathway for the final steps of the oxidation of carbohydrates and fatty acids. The cycle starts with acetyl-CoA, the activated form of acetate, derived from glycolysis and pyruvate oxidation for carbohydrates and from beta oxidation of fatty acids. The two-carbon acetyl group in acetyl-CoA is transferred to the four-carbon compound of oxaloacetate to form the six-carbon compound of citrate. In a series of reactions two carbons in citrate are oxidized to CO2 and the reaction pathway supplies NADH for use in the oxidative phosphorylation and other metabolic processes. The pathway also supplies important precursor metabolites including 2-oxoglutarate. At the end of the cycle the remaining four-carbon part is transformed back to oxaloacetate. According to the genome sequence data, many organisms seem to lack genes for the full cycle, but contain genes for specific segments.

## Citrate cycle, second carbon oxidation, 2-oxoglutarate => oxaloacetate (module M00011, complete in this genome)
(1) 2-Oxoglutarate + Enzyme N6-(lipoyl)lysine => [Dihydrolipoyllysine-residue succinyltransferase] S-succinyldihydrolipoyllysine. Reaction R00621 then R03316 or R01700.
(2) [Dihydrolipoyllysine-residue succinyltransferase] S-succinyldihydrolipoyllysine <=> Succinyl-CoA + Enzyme N6-(dihydrolipoyl)lysine. Reaction R02570.
(3) Enzyme N6-(dihydrolipoyl)lysine <=> Enzyme N6-(lipoyl)lysine. Enzyme N6-(dihydrolipoyl)lysine + NAD+ <=> Enzyme N6-(lipoyl)lysine + NADH + H+ (R07618, EC 1.8.1.4). Catalysed by dihydrolipoyl dehydrogenase: lpdA (ACMVY4_04360), lpdA (ACMVY4_17710).
* Alternative to steps 1-2: 2-Oxoglutarate <=> Succinyl-CoA. 2 Reduced ferredoxin + Succinyl-CoA + CO2 + 2 H+ <=> 2 Oxidized ferredoxin + 2-Oxoglutarate + CoA (R01197, EC 1.2.7.11, 1.2.7.3). Catalysed by 2-oxoglutarate/2-oxoacid ferredoxin oxidoreductase subunit beta: ACMVY4_06040.
(4) Succinyl-CoA <=> Succinate. ATP + Succinate + CoA <=> ADP + Orthophosphate + Succinyl-CoA (R00405, EC 6.2.1.5). Catalysed by succinyl-CoA synthetase alpha subunit: sucD (ACMVY4_04345); succinyl-CoA synthetase beta subunit: sucC (ACMVY4_04340).
(5) Succinate <=> Fumarate. Quinone + Succinate <=> Hydroquinone + Fumarate (R02164, EC 1.3.5.1). Catalysed by succinate dehydrogenase flavoprotein subunit: sdhA (ACMVY4_20350); succinate dehydrogenase cytochrome b subunit: sdhC (ACMVY4_20340); succinate dehydrogenase membrane anchor subunit: sdhD (ACMVY4_20345).
(6) Fumarate <=> (S)-Malate. (S)-Malate <=> Fumarate + H2O (R01082, EC 4.2.1.2). Catalysed by fumarate hydratase, class II: fumC (ACMVY4_18005).
(7) (S)-Malate <=> Oxaloacetate. (S)-Malate + NAD+ <=> Oxaloacetate + NADH + H+ (R00342, EC 1.1.1.37). Catalysed by malate dehydrogenase: mdh (ACMVY4_04335).

## Citrate cycle, first carbon oxidation, oxaloacetate => 2-oxoglutarate (module M00010, complete in this genome)
(1) Oxaloacetate + Acetyl-CoA <=> Citrate. Reaction R00351.
(2) Citrate <=> Isocitrate. Citrate <=> cis-Aconitate + H2O (R01325, EC 4.2.1.3). Catalysed by aconitate hydratase A / 2-methylisocitrate dehydratase: acnA (ACMVY4_09695). Then: Isocitrate <=> cis-Aconitate + H2O (R01900, EC 4.2.1.3). Catalysed by aconitate hydratase A / 2-methylisocitrate dehydratase: acnA. Alternatively: Citrate <=> Isocitrate (R01324, EC 4.2.1.3). Catalysed by aconitate hydratase A / 2-methylisocitrate dehydratase: acnA.
(3) Isocitrate => 2-Oxoglutarate. Reaction R01899 then R00268 or R00267 or R00709.

## Further reactions
* Pyruvate <=> Acetyl-CoA. 2 Reduced ferredoxin + Acetyl-CoA + CO2 + 2 H+ <=> 2 Oxidized ferredoxin + Pyruvate + CoA (R01196, EC 1.2.7.11). Catalysed by 2-oxoglutarate/2-oxoacid ferredoxin oxidoreductase subunit beta: ACMVY4_06040.
* Pyruvate + Thiamin diphosphate => 2-(alpha-Hydroxyethyl)thiamine diphosphate. Pyruvate + Thiamin diphosphate <=> 2-(alpha-Hydroxyethyl)thiamine diphosphate + CO2 (R00014, EC 1.2.4.1). Catalysed by pyruvate dehydrogenase E1 component subunit alpha: pdhA (ACMVY4_17725).
* 2-(alpha-Hydroxyethyl)thiamine diphosphate + Enzyme N6-(lipoyl)lysine <=> [Dihydrolipoyllysine-residue acetyltransferase] S-acetyldihydrolipoyllysine + Thiamin diphosphate (R03270, EC 1.2.4.1). Catalysed by pyruvate dehydrogenase E1 component subunit alpha: pdhA.
* Oxaloacetate => Phosphoenolpyruvate. ATP + Oxaloacetate <=> ADP + Phosphoenolpyruvate + CO2 (R00341, EC 4.1.1.49). Catalysed by phosphoenolpyruvate carboxykinase (ATP): ACMVY4_03515.

## Modules complete in this genome
* Citrate cycle, first carbon oxidation, oxaloacetate => 2-oxoglutarate (M00010)
* Citrate cycle, second carbon oxidation, 2-oxoglutarate => oxaloacetate (M00011)
* Gluconeogenesis, oxaloacetate => fructose-6P (M00003)
